Pathway: Citrate cycle (TCA cycle) - Candidatus Gromoviella agglomerans
KEGG pathway gagg00020
Organism: Candidatus Gromoviella agglomerans (Prokaryotes > Bacteria > Alphaproteobacteria > Gromoviella)
Genes are placed on KEGG's reference pathway by orthology. The organism may not use every step.
Class: Metabolism > Carbohydrate metabolism

The citrate cycle (TCA cycle, Krebs cycle) is an important aerobic pathway for the final steps of the oxidation of carbohydrates and fatty acids. The cycle starts with acetyl-CoA, the activated form of acetate, derived from glycolysis and pyruvate oxidation for carbohydrates and from beta oxidation of fatty acids. The two-carbon acetyl group in acetyl-CoA is transferred to the four-carbon compound of oxaloacetate to form the six-carbon compound of citrate. In a series of reactions two carbons in citrate are oxidized to CO2 and the reaction pathway supplies NADH for use in the oxidative phosphorylation and other metabolic processes. The pathway also supplies important precursor metabolites including 2-oxoglutarate. At the end of the cycle the remaining four-carbon part is transformed back to oxaloacetate. According to the genome sequence data, many organisms seem to lack genes for the full cycle, but contain genes for specific segments.

Pyruvate oxidation, pyruvate => acetyl-CoA (module M00307, complete in this genome):
1) Pyruvate + Thiamin diphosphate => 2-(alpha-Hydroxyethyl)thiamine diphosphate. Pyruvate + Thiamin diphosphate <=> 2-(alpha-Hydroxyethyl)thiamine diphosphate + CO2 (R00014, EC 1.2.4.1). Catalysed by pyruvate dehydrogenase E1 component subunit alpha: Gromo_00195; pyruvate dehydrogenase E1 component subunit beta: Gromo_00196.
2) 2-(alpha-Hydroxyethyl)thiamine diphosphate + Enzyme N6-(lipoyl)lysine <=> [Dihydrolipoyllysine-residue acetyltransferase] S-acetyldihydrolipoyllysine + Thiamin diphosphate (R03270, EC 1.2.4.1). Catalysed by pyruvate dehydrogenase E1 component subunit alpha: Gromo_00195; pyruvate dehydrogenase E1 component subunit beta: Gromo_00196.
3) [Dihydrolipoyllysine-residue acetyltransferase] S-acetyldihydrolipoyllysine <=> Acetyl-CoA + Enzyme N6-(dihydrolipoyl)lysine. Acetyl-CoA + Enzyme N6-(dihydrolipoyl)lysine <=> CoA + [Dihydrolipoyllysine-residue acetyltransferase] S-acetyldihydrolipoyllysine (R02569, EC 2.3.1.12). Catalysed by pyruvate dehydrogenase E2 component (dihydrolipoyllysine-residue acetyltransferase): Gromo_00075.
  Alternative to steps 1-3: Pyruvate => Acetyl-CoA. Pyruvate + CoA + NAD+ <=> Acetyl-CoA + CO2 + NADH + H+ (R00209, EC 1.2.1.104). Catalysed by pyruvate dehydrogenase E1 component subunit alpha: Gromo_00195; pyruvate dehydrogenase E1 component subunit beta: Gromo_00196; dihydrolipoyl dehydrogenase: Gromo_00064; pyruvate dehydrogenase E2 component (dihydrolipoyllysine-residue acetyltransferase): Gromo_00075.
4) Enzyme N6-(dihydrolipoyl)lysine <=> Enzyme N6-(lipoyl)lysine. Enzyme N6-(dihydrolipoyl)lysine + NAD+ <=> Enzyme N6-(lipoyl)lysine + NADH + H+ (R07618, EC 1.8.1.4). Catalysed by dihydrolipoyl dehydrogenase: Gromo_00064.

Modules complete in this genome:
  Pyruvate oxidation, pyruvate => acetyl-CoA (M00307)
